Organism: Lentzea alba. Proteins placed by automatic annotation (unreviewed entries).

Sub-pathway: (S)-malate from isocitrate
Step 2 of 2: malate synthase (EC 2.3.3.9). Genes: aceB (G7043_02055, A0A7C9RL63)
  glyoxylate + acetyl-CoA + H2O = (S)-malate + CoA + H(+) [RHEA:18181]

Pathway: glyoxylate cycle (carbohydrate metabolism) in Lentzea alba.
